Organism: Devosia lucknowensis. Proteins placed by automatic annotation (unreviewed entries).

Sub-pathway: 2,5-dioxopentanoate from D-glucarate
Step 2 of 2: 5-dehydro-4-deoxyglucarate dehydratase (EC 4.2.1.41). Genes: SAMN06295905_3061 (A0A1Y6G6F9)
  5-dehydro-4-deoxy-D-glucarate + H(+) = 2,5-dioxopentanoate + CO2 + H2O [RHEA:24608]

Pathway: D-glucarate degradation (carbohydrate acid metabolism) in Devosia lucknowensis.
